RNA biosynthesis > RNA polymerase II-dependent transcription > transcription co-activation > TFIId complex > component TAF11
Chenopodium quinoa, MapMan bin assignment (MapMan store resource 546)

Identifier: 15.3.4.2.7
Parent bin: RNA biosynthesis > RNA polymerase II-dependent transcription > transcription co-activation > TFIId complex

Genes assigned to this bin (2):
- aur62002184-ra
- aur62015527-ra
